Pathway: Base excision repair - Commensalibacter melissae ESL0284
KEGG pathway comm03410
Organism: Commensalibacter melissae ESL0284 (Prokaryotes > Bacteria > Alphaproteobacteria > Commensalibacter)
Derived from the reference map by orthology, which does not show that the pathway is active here.
Class: Genetic Information Processing > Replication and repair

Genes:
- nth (GN303_05970): endonuclease III [K10773; EC 3.2.2.-, 4.2.99.18]
- mutY (GN303_02440): A/G-specific adenine glycosylase [K03575; EC 3.2.2.31]
- mutM (GN303_04370): bifunctional DNA-formamidopyrimidine glycosylase/DNA-(apurinic or apyrimidinic site) lyase [K10563; EC 3.2.2.23, 4.2.99.18]
- GN303_03370: DNA-3-methyladenine glycosylase 2 family protein [K01247; EC 3.2.2.21]
- GN303_05440: uracil-DNA glycosylase [K21929; EC 3.2.2.27]
- GN303_07600: hypothetical protein [K21929; EC 3.2.2.27]
- xth (GN303_01455): exodeoxyribonuclease III [K01142; EC 3.1.11.2]
- xth (GN303_04750): exodeoxyribonuclease III [K01142; EC 3.1.11.2]
- polA (GN303_00570): DNA polymerase I [K02335; EC 2.7.7.7]
- recJ (GN303_01105): single-stranded-DNA-specific exonuclease RecJ [K07462; EC 3.1.-.-]
- ligA (GN303_07210): NAD-dependent DNA ligase LigA [K01972; EC 6.5.1.2]
